Aromatic amino acid biosynthesis in Cyclobacterium marinum DSM 745

Genome GCF_000222485.1 (Bacteroidota); 18 of 23 orthologous groups present.

- AroGA, 3-deoxy-D-arabino-heptulosonate 7-phosphate (DAHP) synthase (COG2876; EC 2.5.1.54): CYCMA_RS13045 (WP_014020665.1, 368 aa), CYCMA_RS15400 (WP_014021132.1, 339 aa)
- AroB, 3-dehydroquinate synthetase (COG0337; EC 4.2.3.4): CYCMA_RS06710 (WP_014019427.1, 386 aa), CYCMA_RS13050 (WP_014020666.1, 345 aa)
- AroQ, 3-dehydroquinate dehydratase (COG0757; EC 4.2.1.10): CYCMA_RS08580 (WP_014019787.1, 144 aa)
- AroE, Shikimate 5-dehydrogenase (COG0169; EC 1.1.1.25): CYCMA_RS07215 (WP_014019521.1, 248 aa)
- AroK, Shikimate kinase (COG0703; EC 2.7.1.71): CYCMA_RS12495 (WP_014020561.1, 177 aa)
- AroA, 5-enolpyruvylshikimate-3-phosphate synthase (COG0128; EC 2.5.1.19): CYCMA_RS13055 (WP_014020667.1, 409 aa)
- AroC, Chorismate synthase (COG0082; EC 4.2.3.5): CYCMA_RS09885 (WP_014020048.1, 358 aa)
- PheA, Chorismate mutase (COG1605; EC 5.4.99.5): CYCMA_RS13045 (WP_014020665.1, 368 aa)
- PheA2, Prephenate dehydratase (COG0077; EC 4.2.1.51): CYCMA_RS13060 (WP_014020668.1, 271 aa)
- TyrA, Prephenate dehydrogenase (COG0287; EC 1.3.1.12): CYCMA_RS13070 (WP_014020670.1, 282 aa)
- TrpE, Anthranilate/para-aminobenzoate synthases component I (COG0147): CYCMA_RS15115 (WP_014021073.1, 426 aa), CYCMA_RS15365 (WP_014021125.1, 468 aa)
- PabA, Anthranilate/para-aminobenzoate synthase component II (glutamine amidotransferase) (COG0512): CYCMA_RS09115 (WP_014019896.1, 196 aa), CYCMA_RS15370 (WP_014021126.1, 193 aa)
- TrpD, Anthranilate phosphoribosyltransferase glycosyltransferase domain (COG0547; EC 2.4.2.18): CYCMA_RS15375 (WP_014021127.1, 336 aa)
- TrpF, Phosphoribosylanthranilate isomerase (COG0135; EC 5.3.1.24): CYCMA_RS15385 (WP_157466755.1, 217 aa), CYCMA_RS21050 (WP_014022243.1, 209 aa)
- TrpC, Indole-3-glycerol phosphate synthase (COG0134; EC 4.1.1.48): CYCMA_RS15380 (WP_014021128.1, 273 aa)
- TrpA, Tryptophan synthase alpha chain (COG0159; EC 4.2.1.20): CYCMA_RS15395 (WP_014021131.1, 257 aa)
- TrpB, Tryptophan synthase beta chain (COG0133; EC 4.2.1.20): CYCMA_RS15390 (WP_014021130.1, 392 aa)
- TrpB2, Predicted alternative tryptophan synthase beta-subunit (paralog of TrpB) (COG1350; EC 4.2.1.20): CYCMA_RS04605 (WP_014019006.1, 456 aa)
Not found in this genome: AroG1 (COG0722), AroG2 (COG3200), AroD (COG0710), AroK2 (COG1685), AroH (COG4401)
